Aminoacyl-tRNA synthetases in Bombilactobacillus bombi BI-2.5

Genome GCF_003522965.1 (Bacilli); 23 of 26 orthologous groups present.

- AlaS, Alanyl-tRNA synthetase (COG0013; EC 6.1.1.7): DS830_RS01195 (WP_118907976.1, 878 aa)
- AsnS, Aspartyl/asparaginyl-tRNA synthetase (COG0017; EC 6.1.1.22): DS830_RS03195 (WP_118908224.1, 431 aa)
- ArgS, Arginyl-tRNA synthetase (COG0018; EC 6.1.1.19): DS830_RS01730 (WP_118909079.1, 561 aa)
- AspS, Aspartyl-tRNA synthetase (COG0173; EC 6.1.1.12): DS830_RS02620 (WP_118908129.1, 585 aa)
- CysS, Cysteinyl-tRNA synthetase (COG0215; EC 6.1.1.16): DS830_RS00820 (WP_118907927.1, 469 aa)
- GatA, Asp-tRNAAsn/Glu-tRNAGln amidotransferase A subunit or related amidase (COG0154; EC 6.3.5.7): DS830_RS05270 (WP_118908523.1, 480 aa)
- GatB, Asp-tRNAAsn/Glu-tRNAGln amidotransferase B subunit (COG0064): DS830_RS05265 (WP_118908522.1, 476 aa)
- GatC, Asp-tRNAAsn/Glu-tRNAGln amidotransferase C subunit (COG0721): DS830_RS05275 (WP_118908524.1, 98 aa)
- GlyS, Glycyl-tRNA synthetase beta subunit (COG0751; EC 6.1.1.14): DS830_RS02690 (WP_118908138.1, 692 aa)
- GlyQ, Glycyl-tRNA synthetase alpha subunit (COG0752; EC 6.1.1.14): DS830_RS02685 (WP_118901575.1, 307 aa)
- HisS, Histidyl-tRNA synthetase (COG0124; EC 6.1.1.21): DS830_RS02615 (WP_118908128.1, 426 aa)
- IleS, Isoleucyl-tRNA synthetase (COG0060; EC 6.1.1.5): DS830_RS03805 (WP_118908309.1, 925 aa)
- LeuS, Leucyl-tRNA synthetase (COG0495; EC 6.1.1.4): DS830_RS01645 (WP_118908003.1, 806 aa)
- LysU, Lysyl-tRNA synthetase (class II) (COG1190; EC 6.1.1.6): DS830_RS00445 (WP_118907898.1, 498 aa)
- MetG, Methionyl-tRNA synthetase (COG0143; EC 6.1.1.10): DS830_RS00255 (WP_118907876.1, 667 aa)
- PheS, Phenylalanyl-tRNA synthetase alpha subunit (COG0016; EC 6.1.1.20): DS830_RS01975 (WP_118908044.1, 347 aa)
- PheT, Phenylalanyl-tRNA synthetase beta subunit (COG0072; EC 6.1.1.20): DS830_RS01980 (WP_118908045.1, 806 aa)
- ProS, Prolyl-tRNA synthetase (COG0442; EC 6.1.1.15): DS830_RS02365 (WP_118908090.1, 568 aa)
- SerS, Seryl-tRNA synthetase (COG0172; EC 6.1.1.11): DS830_RS05410 (WP_118908536.1, 429 aa)
- TrpS, Tryptophanyl-tRNA synthetase (COG0180; EC 6.1.1.2): DS830_RS00180 (WP_118899605.1, 338 aa)
- TyrS, Tyrosyl-tRNA synthetase (COG0162; EC 6.1.1.1): DS830_RS00120 (WP_118907857.1, 422 aa)
- ThrS, Threonyl-tRNA synthetase (COG0441; EC 6.1.1.3): DS830_RS01850 (WP_118908030.1, 647 aa)
- ValS, Valyl-tRNA synthetase (COG0525; EC 6.1.1.9): DS830_RS03935 (WP_118908322.1, 881 aa)
Not found in this genome: GRS1 (COG0423), LysS (COG1384), SepRS (COG2024)
